A KEGG organism pathway
Organism: Canis lupus familiaris (dog) (Eukaryotes > Animals > Mammals > Carnivora)
Genes are placed on KEGG's reference pathway by orthology. The organism may not use every step.

Genes
  DPP4 (478767): dipeptidyl peptidase 4 isoform X1 [K01278; EC 3.4.14.5]
  EGFR (404306): epidermal growth factor receptor isoform X1 [K04361; EC 2.7.10.1]
  CLDN5 (100684266): claudin-5 [K06087]
  CLDN34 (100686536): claudin-34 [K06087]
  CLDN23 (100687225): claudin-23 [K06087]
  CLDN4 (100856416): claudin-4 [K06087]
  CLDN3 (403648): claudin-3 [K06087]
  CLDN2 (403649): claudin-2 [K06087]
  CLDN10 (476963): claudin-10 isoform X3 [K06087]
  CLDN18 (477079): claudin-18 isoform X1 [K06087]
  CLDN8 (478401): claudin-8 [K06087]
  CLDN24 (482918): putative claudin-24 [K06087]
  482919: claudin-22 [K06087]
  CLDN17 (487720): claudin-17 [K06087]
  CLDN14 (487751): claudin-14 [K06087]
  CLDN11 (488160): claudin-11 [K06087]
  CLDN25 (489401): putative claudin-25 [K06087]
  CLDN7 (489466): claudin-7 [K06087]
  CLDN6 (490048): claudin-6 [K06087]
  CLDN9 (490049): claudin-9 [K06087]
  CLDN19 (607005): claudin-19 isoform X2 [K06087]
  CLDN1 (608207): claudin-1 [K06087]
  CLDN16 (608218): claudin-16 isoform X2 [K06087]
  CLDN15 (608226): claudin-15 isoform X1 [K06087]
  CLDN12 (608397): claudin-12 [K06087]
  CLDN20 (608935): claudin-20 [K06087]
  OCLN (403844): occludin [K06088]
  HSPG2 (403440): basement membrane-specific heparan sulfate proteoglycan core protein isoform X1 [K06255]
  CD9 (611695): CD9 antigen [K06460]
  CD63 (474391): CD63 antigen [K06497]
  CD81 (611606): CD81 antigen isoform X2 [K06508]
  LAMP1 (476995): lysosome-associated membrane glycoprotein 1 isoform X2 [K06528]
  LAMP2 (481037): lysosome-associated membrane glycoprotein 2 isoform X1 [K06528]
  EPCAM (481360): epithelial cell adhesion molecule isoform X1 [K06737]
  TSG101 (485406): tumor susceptibility gene 101 protein [K12183]
  CHMP4A (480263): charged multivesicular body protein 4a isoform X1 [K12194]
  CHMP4B (485842): charged multivesicular body protein 4b [K12194]
  VPS4A (479674): vacuolar protein sorting-associated protein 4A isoform X2 [K12196]
  VPS4B (607306): vacuolar protein sorting-associated protein 4B [K12196]
  CHMP1B (100686812): charged multivesicular body protein 1b [K12197]
  CHMP1A (489656): charged multivesicular body protein 1a [K12197]
  PDCD6IP (477015): programmed cell death 6-interacting protein isoform X1 [K12200]
  LDLR (100683160): low-density lipoprotein receptor [K12473]
  SCARB1 (486241): scavenger receptor class B member 1 isoform X2 [K13885]
  SLC10A1 (480372): sodium/bile acid cotransporter [K14341]
  CHMP7 (608924): charged multivesicular body protein 7 [K15053]
  IST1 (479667): vacuolar protein sorting-associated protein IST1 [K19476]
  TGOLN2 (475772): trans-Golgi network integral membrane protein [K27870]

The pathway described above: Virion - Hepatitis viruses - Canis lupus familiaris (dog)
KEGG pathway cfa03272
Class: Genetic Information Processing > Information processing in viruses
